# Protein modification > phosphorylation > CAMK protein kinase superfamily > SNF1-related protein kinase (SnRK3)

Organism: Aegilops tauschii
Source: MapMan bin assignment (PLAZA 5.0)

Genes assigned to this bin (28):
AET3Gv20480300, AET5Gv20381700, AET3Gv20699700, AET4Gv20242700, AET2Gv20309300, AET2Gv20217000, AET4Gv20759200, AET7Gv20925700, AET1Gv20713200, AET4Gv20467600, AET3Gv20324200, AET6Gv20350200, AET2Gv20196400, AET1Gv20200200, AET7Gv20917600, AET1Gv20200100, AET1Gv20804800, AET3Gv20782300, AET1Gv20198800, AET4Gv20254900, AET4Gv20270100, AET2Gv20569300, AET6Gv20388600, AET6Gv20350400, AET4Gv20448300,
AET5Gv20544100, AET3Gv20699600, AET5Gv20544200

Identifier: 18.4.5.3
Parent bin: Protein modification > phosphorylation > CAMK protein kinase superfamily
